Carbohydrate metabolism > starch metabolism > biosynthesis > starch synthase activities
Avicennia marina, MapMan bin assignment (PLAZA 5.0)

Identifier: 3.2.2.4
Parent bin: Carbohydrate metabolism > starch metabolism > biosynthesis
Child terms with annotated genes: Carbohydrate metabolism > starch metabolism > biosynthesis > starch synthase activities > starch synthase (SSI) (1); Carbohydrate metabolism > starch metabolism > biosynthesis > starch synthase activities > starch synthase (SSII) (1); Carbohydrate metabolism > starch metabolism > biosynthesis > starch synthase activities > starch synthase (SSIII) (2); Carbohydrate metabolism > starch metabolism > biosynthesis > starch synthase activities > starch synthase (SSIV) (1); Carbohydrate metabolism > starch metabolism > biosynthesis > starch synthase activities > starch synthase (SS5) (1); Carbohydrate metabolism > starch metabolism > biosynthesis > starch synthase activities > granule-bound starch (amylose) synthase (1); Carbohydrate metabolism > starch metabolism > biosynthesis > starch synthase activities > amylose biosynthesis regulatory scaffold protein (1)

Carbohydrate metabolism > starch metabolism > biosynthesis > starch synthase activities > starch synthase (SSI) (1):
MSTRG.27023

Carbohydrate metabolism > starch metabolism > biosynthesis > starch synthase activities > starch synthase (SSII) (1):
MSTRG.3241

Carbohydrate metabolism > starch metabolism > biosynthesis > starch synthase activities > starch synthase (SSIII) (2):
MSTRG.15989, MSTRG.7208

Carbohydrate metabolism > starch metabolism > biosynthesis > starch synthase activities > starch synthase (SSIV) (1):
MSTRG.16213

Carbohydrate metabolism > starch metabolism > biosynthesis > starch synthase activities > starch synthase (SS5) (1):
MSTRG.23632

Carbohydrate metabolism > starch metabolism > biosynthesis > starch synthase activities > granule-bound starch (amylose) synthase (1):
MSTRG.24867

Carbohydrate metabolism > starch metabolism > biosynthesis > starch synthase activities > amylose biosynthesis regulatory scaffold protein (1):
- MSTRG.15326
